Organism: Triticum aestivum
Source: PlantRegMap (part 1 of 3)

Genes with the motif in their promoter (2802):
Traes_5BL_1052591DC, Traes_6BS_D1779449D, Traes_2BS_0EFF0AF82, Traes_2BS_3C6D11BBA, Traes_1AL_123EE6854, Traes_5AL_8B2F9CA18, Traes_1AS_9AB835A69, Traes_5AS_ACAD3CA33, Traes_5DL_945C02F34, Traes_5DS_D3D2DEBD9, Traes_7DL_E05FB11B4, Traes_2AL_39DB0C686, Traes_2BS_7C174F31D, Traes_6DL_DA3DF4D66, EPlTAEG00000008943, Traes_5DL_DD9491112, Traes_4BL_6AD875D11, Traes_5BS_AD7853E99, Traes_6DS_319C3544F, Traes_2DL_4894C7543, Traes_7DS_568F4BB84, Traes_1BS_7E32EEF76, Traes_3DL_F28E6CE46, Traes_3AL_7A4D34425, Traes_4AL_236460BC3,
Traes_5DS_D4BB47BEB, Traes_1DS_4F20F58F6, Traes_1BS_0D46B6E15, Traes_7BL_157367436, Traes_5DL_FB05B4F03, Traes_2DL_D71EBCB9D, TRAES3BF042100160CFD_g, Traes_3DL_CBB57F249, TRAES3BF113300120CFD_g, Traes_2BS_4E719BB4A1, Traes_2BL_6CEC0E501, Traes_6DS_5DB465A4F, Traes_7DL_9AA218CF0, TRAES3BF097400020CFD_g, Traes_6DL_D9A94A0F1, Traes_5BL_279ECC196, Traes_2AL_B21EABE42, Traes_7AS_889EA70E1, Traes_2DL_3C552A275, Traes_5BL_F5051E7F6, Traes_1AL_F245CC03B, Traes_6AS_CFE0C9A41, Traes_4DL_4BB6D697E, Traes_4DL_924E90271, Traes_1DS_387FADABB,
Traes_1AL_5C8689E82, Traes_1BS_45CC4F34B, Traes_4DS_F2B0880C2, Traes_6DL_E1A4AEAA0, Traes_7DS_E3E78AD31, TRAES3BF089200070CFD_g, Traes_6DS_45B91B383, Traes_1BS_60577DBAE, Traes_3AL_7498B1849, TRAES3BF024300220CFD_g, EPlTAEG00000006067, TRAES3BF007400030CFD_g, Traes_7BL_3908B177B, EPlTAEG00000006117, Traes_1DS_852A49732, Traes_3DL_18A194669, Traes_1BS_D9A5F7D21, TRAES3BF074700010CFD_g, Traes_3B_425484814, EPlTAEG00000009543, TRAES3BF001300020CFD_g, TRAES3BF012800110CFD_g, Traes_7AL_AA1C50065, Traes_2AL_4677AAD78, Traes_4AL_944EFB50F,
EPlTAEG00000008784, Traes_2BL_CDF8BB132, Traes_2BL_9D6B34FA1, Traes_5DL_EBC032C52, Traes_5BL_57EDCD392, Traes_5AL_FEC6A9C12, Traes_7AS_9A76C75E6, TRAES3BF253700040CFD_g, TRAES3BF072300060CFD_g, Traes_6AL_E77037FF1, Traes_5DL_D1E86E162, Traes_2AS_0EA2792B8, Traes_6BS_317A857D7, Traes_1DS_77E2F32B0, Traes_1BL_D3435B186, Traes_6DL_4ADFA4C87, EPlTAEG00000000834, TRAES3BF186700030CFD_g, Traes_1DL_986875DD3, Traes_5DL_298BDEE72, TRAES3BF039800050CFD_g, Traes_7DL_7213DE8AF, Traes_4BS_55D85E311, TRAES3BF060400180CFD_g, TRAES3BF071100050CFD_g,
Traes_4BS_260FE6F1B, TRAES3BF273300090CFD_g, TRAES3BF051200130CFD_g, Traes_5DL_1B10D9E0E, EPlTAEG00000009072, Traes_2BS_00DF01F06, Traes_6AL_7DA66F027, Traes_2DL_4729BDE41, TRAES3BF023600010CFD_g, Traes_6AL_DF6863EF7, Traes_4AS_830B0A199, Traes_5DS_07831051F, Traes_1DS_B9AA8F2CE, TRAES3BF033900040CFD_g, Traes_6DL_BAB9FB31A, Traes_4AS_4BD36D21D, Traes_6BS_8435B346B, Traes_4AS_CEFE8D1B9, Traes_5BL_68C50B3B5, Traes_5DL_9345E886A, Traes_2BL_498D3C259, Traes_3AS_5C3DB2EF8, Traes_5DL_84F15233E, EPlTAEG00000008618, Traes_5DL_63C30FA61,
Traes_5BL_94612A973, TRAES3BF007300460CFD_g, Traes_6DS_E8AEB352A, Traes_1AS_621C9CE9F, Traes_2AL_1D6C6AF21, Traes_2DL_F48387F4E, Traes_2BS_C76CDBA39, Traes_1BL_4B20D3268, Traes_6AS_37E167F1A, Traes_6BS_9B6EA6B99, TRAES3BF010400520CFD_g, Traes_1DL_5DD349340, Traes_6BL_A3176BBC7, TRAES3BF110300160CFD_g, Traes_5DL_DDCD2701D, EPlTAEG00000001833, TRAES3BF077700040CFD_g, Traes_2AL_70833FB44, Traes_7DS_5CB6DD590, Traes_6BS_F87437638, Traes_3AS_94B01E9C1, Traes_6DS_FA95A32F6, Traes_6AS_B24138E62, Traes_5DS_E99A6F82F, TRAES3BF047700010CFD_g,
Traes_1AL_248F9075E, Traes_1DS_DEA870752, Traes_1DL_9621DCAD8, Traes_2DL_194C61EBA, Traes_5AS_DAF2A58AB, TRAES3BF011100070CFD_g, Traes_5BL_31A4C968B, Traes_4AL_81AAFD885, TRAES3BF030500020CFD_g, Traes_3DL_4E6EA6F5B, Traes_2BL_1129F06C8, Traes_7BL_EFF0E2E31, EPlTAEG00000001277, Traes_5DS_CB04CF707, Traes_7AS_848028906, Traes_5DL_D58768AC8, TRAES3BF073600060CFD_g, Traes_7BL_A54B47B98, Traes_4AS_776375B2E, TRAES3BF156200030CFD_g, TRAES3BF038400030CFD_g, TRAES3BF057400130CFD_g, Traes_7AS_8991045B3, EPlTAEG00000003719, Traes_5DL_F96DFCB30,
Traes_5BS_23ED32DC9, Traes_2AL_6069A8864, Traes_4AL_0524CD335, Traes_2DL_397ECC8E4, Traes_5BL_B7B05C9AF1, Traes_1AS_1DE4B22C9, Traes_7AS_BB9F95D1A, Traes_5AL_60577DBAE, Traes_7AL_510A422EF, Traes_2BS_0437DA99D, EPlTAEG00000007105, Traes_6AL_8CA6A4714, Traes_3AL_DC0C79FF9, Traes_2AL_F2EFC6E67, Traes_7DL_2826B2A7E, Traes_5BL_50907866A, Traes_2BL_D944D3982, Traes_6AS_4B9F0CBBF, Traes_2BL_A3228F565, Traes_2DS_47D6DDA19, Traes_2DL_1AF45DD78, TRAES3BF136800080CFD_g, Traes_7DS_7BDA0EDD6, Traes_2DS_0211DE260, TRAES3BF050900050CFD_g,
TRAES3BF089300180CFD_g, Traes_4AL_F1CD6BBBC, Traes_5DL_01914CDDD, Traes_7BL_655361F80, Traes_2DS_835FBEF08, Traes_7BS_B306DF216, Traes_4AS_705FE3DAC, Traes_1BS_406EE2272, TRAES3BF001100020CFD_g, Traes_5DS_3470B5005, Traes_2BS_BBAB11F02, Traes_4AL_80448C2A3, Traes_1BS_23F85A1B8, Traes_6AL_5DF4A5674, Traes_3DL_AE1EA68FB, Traes_2DS_721623E22, Traes_5BL_C2A30102B, Traes_1AS_2B64060A8, Traes_3AL_743458C76, Traes_1BL_4EC167332, Traes_2BL_8CFC7422F, Traes_4BS_F30EEB99D, Traes_4BS_60577DBAE, Traes_1BL_9ABA43727, Traes_5DL_33BEF3CA3,
Traes_2AL_CC968FC52, Traes_5AS_306958C89, Traes_5DL_32F4D427B, Traes_5AS_4AF9A3CA7, Traes_1BL_0577438E2, Traes_2AL_A2BB17CE1, EPlTAEG00000000107, Traes_3DS_002657F61, TRAES3BF057900150CFD_g, TRAES3BF054800060CFD_g, Traes_4AL_3E558530B, Traes_2DS_508DEDCC5, Traes_5AL_70BCDA9A8, Traes_6DS_211935E65, Traes_2BL_21BEB1963, TRAES3BF035900030CFD_g, Traes_5BL_41F9FAA36, Traes_6DL_5410C72C7, Traes_5BL_0FF9F3975, Traes_4AL_F94792B9A, Traes_5BL_CF868508E, TRAES3BF058200030CFD_g, Traes_2AL_9EC3226F7, Traes_7DS_CE65021D7, Traes_7AS_135C2EB70,
Traes_5AL_02C1FC147, TRAES3BF020200160CFD_g, Traes_5BL_6E99418D1, Traes_5DL_6DB11A63C, TRAES3BF274200030CFD_g, Traes_3DL_0C4012728, Traes_4DS_1A4EE9CA21, Traes_2BS_C147A862A, Traes_2BS_2530EF597, Traes_5BL_C418AC43A, Traes_1DS_B2FF21D13, Traes_4DS_BABF96DAF, EPlTAEG00000007657, Traes_4DL_59A014C7D, Traes_3AS_AAAAD30B5, Traes_4DL_C77385A0D, Traes_6AS_808CCDCE1, Traes_7DL_7B0741318, Traes_1AS_68C560D6D, Traes_6AL_62A161E0F, Traes_1DS_72C1066AD, Traes_5DL_05B05FCEB, EPlTAEG00000009504, TRAES3BF063600170CFD_g, Traes_1DL_58BEFEE84,
Traes_2DS_AF8E94976, TRAES3BF019000200CFD_g, Traes_7DS_076B7539A, Traes_4BS_9E2145C02, Traes_6AL_A80742865, Traes_3AS_2A0765E10, Traes_4BS_E46925D04, EPlTAEG00000003611, Traes_2DL_011A5420C, Traes_3AL_C0F339854, Traes_2BS_EA06DD64F, Traes_4BS_A2887D9EF, Traes_7DL_44F6042FE, Traes_4AS_C5AE1BBDD, Traes_1AS_1651021E5, TRAES3BF046700040CFD_g, Traes_3AS_6F50A325B, Traes_4BL_CFAEEEA64, Traes_1AL_A0B81FF76, Traes_2BL_FDE5A101F, TRAES3BF091100020CFD_g, Traes_6DS_B6E53FECE, Traes_6BL_48979D7AF, Traes_7BL_263AE27EC, Traes_1BL_52BE9AC10,
TRAES3BF073300090CFD_g, TRAES3BF039300010CFD_NCG, Traes_6AL_ED7F324E4, Traes_3AL_6D2B1C3A9, Traes_5DS_AD930AAA7, Traes_6DL_9B8566E29, Traes_5DL_5FD3B95C7, Traes_2BS_3FEDED0E8, Traes_5DS_EC1DE283F, EPlTAEG00000001680, Traes_1BL_3BD29FFFF, Traes_1AL_1F3FBE952, Traes_7BS_908EB8095, Traes_4AL_0698C0D39, Traes_6BS_CFDEED452, Traes_1BS_50BBD7B9D, Traes_3AL_37AF16DCA, Traes_1BS_DAF83523B, Traes_6AS_80C00232C, EPlTAEG00000000178, Traes_7DS_04F16455B, Traes_6AL_162369211, Traes_6DL_8B52B2D1C, Traes_7AS_6FD40BD6F2, Traes_7DS_57C5B83611,
Traes_6AS_77DC1FF35, Traes_7DL_F1F20A901, Traes_5DL_B410E2EBA1, TRAES3BF065400060CFD_g, Traes_4DL_E9801DD6D, Traes_2DS_607221000, TRAES3BF072300100CFD_g, TRAES3BF091400410CFD_g, Traes_5BL_06D4312EE, Traes_2DS_88D21F26A, Traes_2AL_C07505E42, Traes_5AL_89B142460, Traes_7AL_E931A7EBF, TRAES3BF171500080CFD_g, TRAES3BF065400170CFD_g, Traes_7BL_A42D6C984, Traes_5AL_B605C9C89, Traes_7DL_06785BEE8, Traes_5DL_3688C6292, TRAES3BF234900020CFD_g, Traes_2DL_20DA8D2D5, Traes_1AL_D4D0050BD, Traes_2DS_3761ECC79, Traes_1AL_FFF6708F9, Traes_2AL_77B113F15,
Traes_7DS_12A052839, Traes_5AL_F32827939, TRAES3BF066900100CFD_g, Traes_7BS_A2B219440, Traes_4AL_CCF365247, Traes_7DS_87E0FB885, Traes_2AL_606274E98, TRAES3BF057900010CFD_NCG, Traes_4AS_ABA00C290, Traes_7AS_6A4480EE7, Traes_4BL_0268F2D37, Traes_4AS_A78282154, Traes_7DS_8AFA43440, Traes_3AS_60577DBAE, Traes_2AS_04CAF5838, Traes_6AL_CFD285194, Traes_5DL_36EA2ED14, Traes_5AS_A13385399, Traes_7DL_C51E66A2A, Traes_4DS_10FA20473, Traes_4AL_A5AC2BDF2, Traes_2DL_C85FDCEB7, Traes_2AL_0553F7051, Traes_7AS_E2F151D0C, TRAES3BF086500100CFD_g,
Traes_1AL_2BCECD5F2, Traes_6AL_B2256B77F, Traes_2DL_D0B92E21B, Traes_4AL_164AE6949, TRAES3BF115600240CFD_g, Traes_5DS_9EE299B15, Traes_2DL_C2CFFECCA, Traes_4DL_F25679CC3, Traes_1AS_7E694D0B0, Traes_5BL_F2E0604AF, Traes_2BS_3F5D16C1B, Traes_2AS_B7F0117A8, Traes_4DS_67C4E67C3, Traes_4BS_0262E62A7, Traes_1AL_020FE13E5, Traes_5DL_C9629897C, Traes_4BS_481D51B66, TRAES3BF010400160CFD_g, Traes_2AL_9DB94A075, Traes_7DL_2C9925B25, Traes_1DL_407893315, Traes_3DL_1EBA52CC3, Traes_6DS_0CAC4B5FF, Traes_3DL_B1E3D279A, Traes_5DL_B27E96B65,
Traes_5BS_7BDE28375, Traes_7BS_617A6B596, Traes_5DL_6D8AE0064, Traes_5DL_FB0303411, Traes_2BL_D8E3A36FC, TRAES3BF012100020CFD_g, Traes_2AL_CAEA66C15, Traes_6AS_9F5FE8550, Traes_2AL_47B1A5BF2, Traes_1BS_E0F21D7B0, EPlTAEG00000003009, Traes_4DS_9C2FD9F381, Traes_1BL_244A707C6, TRAES3BF032400010CFD_g, Traes_6DL_C593A4982, Traes_1BL_998F2411E, Traes_4BS_63AC9CE16, Traes_3AL_92DE35ABF, Traes_1AS_DAA3F1E02, Traes_5BL_4329BF6A2, EPlTAEG00000002306, Traes_5DL_47262FA8C, Traes_5DL_939F0D4E2, Traes_5AL_8289D7825, Traes_5BL_3E60DDEA1,
EPlTAEG00000004032, Traes_5AL_64120ED6B, Traes_5DL_03A93B409, Traes_4DL_1A406A566, Traes_2DS_A3D068B05, Traes_1DL_393D4454B, Traes_7DL_7A8C30CB7, EPlTAEG00000006444, Traes_6DL_0B36E5627, TRAES3BF084300030CFD_g, TRAES3BF092200050CFD_g, Traes_5DL_CAC5B8683, TRAES3BF031500010CFD_g, Traes_7DS_1B55AFAEC, Traes_5DL_416D7E460, Traes_3DS_F6048CD91, Traes_3DL_134AA2E39, Traes_2BL_0462BD6ED, Traes_2DL_6336F5E35, TRAES3BF267200020CFD_g, Traes_4AS_B97A404E2, Traes_5DS_8655BACD4, Traes_2DL_E3DF671E3, Traes_7DL_7DBDF8038, Traes_2DS_EB017CEB4,
Traes_3DL_431F27B77, EPlTAEG00000005009, TRAES3BF015800020CFD_g, Traes_5DS_22BA27E02, Traes_7AS_84DDD8FB3, Traes_4DL_4E093FC8F, EPlTAEG00000004107, Traes_2BL_FEB7DB517, TRAES3BF076300010CFD_g, Traes_2AS_6633B7805, TRAES3BF092000090CFD_g, Traes_6AS_B2FF21D13, Traes_6DL_9EAD67179, Traes_1DL_60577DBAE, Traes_2BL_9EBAF6000, Traes_2DS_E8C9559CD, Traes_4BL_14F91151E, Traes_6DL_EDB4FAEA8, Traes_2DL_9E3786CCA1, Traes_5DL_7F3ABFDD6, Traes_5BL_61B271999, TRAES3BF074800040CFD_g, TRAES3BF136100020CFD_g, Traes_4BL_39E80EB81, Traes_2DS_3A7DF6F00,
Traes_1BL_AE2E8D119, Traes_1DS_F800D5F6C, Traes_4BS_626E24EB7, Traes_5AS_4B8974198, EPlTAEG00000003848, TRAES3BF273200030CFD_g, Traes_1AS_171B0DBCE, Traes_1BL_B7318A659, Traes_2BL_0978E2D14, Traes_5DL_B384EDFA1, Traes_5DL_7F82B2331, Traes_4DL_E23564FB1, Traes_1AL_5C32D55AE, Traes_2DL_36D91761D, Traes_6DL_C27CEED76, Traes_3B_8CFC7422F1, Traes_5BL_0BE2FDB0A, Traes_7DL_EF5E54AAB, Traes_7DL_458E8529C, Traes_7AS_8E6B88A80, Traes_1BS_FD4687509, TRAES3BF180700020CFD_g, Traes_7BS_474D2C23F, Traes_7AL_B6F334692, EPlTAEG00000009617,
Traes_4DL_3DD859576, TRAES3BF053100390CFD_g, TRAES3BF110600040CFD_g, Traes_6BL_6D50346C9, Traes_5DL_5793710EC, Traes_5BL_C44BF8BB6, Traes_1BS_7C417FD83, Traes_3AS_ED819A0A4, Traes_1BS_2156D66E1, Traes_4BS_773925576, Traes_5DL_D95FC5A14, Traes_1BL_2073CB7FD, Traes_2AL_E9E14464A, Traes_1AS_E9992DB7B, Traes_2BS_2FD1D68FB, Traes_1AL_0121566F8, Traes_4AL_CF9DF337F, Traes_3AL_9AD1B7942, Traes_4AL_F8F57B293, Traes_6BL_6B995E071, Traes_5BS_4DE52F9BA, Traes_1AL_66905FFA1, Traes_2AL_435152104, Traes_6AL_30768AD47, EPlTAEG00000006919,
TRAES3BF116200340CFD_g, Traes_1BL_3A4895EC9, Traes_3AL_C4CB85179, Traes_7AL_B23CC9F9F, Traes_7DS_AD59A2CCB1, Traes_4AL_00DB56D41, Traes_5BS_642EB7042, EPlTAEG00000002636, Traes_5BL_F274E082E, Traes_2AL_449464798, Traes_3AS_A3FC93C65, Traes_7AS_785E36779, Traes_1AL_FA6209F98, Traes_2BL_173580E45, Traes_6AL_44AA5642C, EPlTAEG00000007095, Traes_4AS_DEC7FFB32, TRAES3BF097900010CFD_g, Traes_5DL_2C6BEA648, Traes_6DS_BF9884650, Traes_2BS_60577DBAE, Traes_5BL_2CBFD9D6A, Traes_3AL_763988812, Traes_2BS_23E0AC565, Traes_4BL_C576BC33C,
Traes_5BL_45DFBA851, Traes_5DL_6CEB3F3BB, Traes_3DS_7BE458A8F, Traes_2BS_4AC3D17E8, TRAES3BF128700050CFD_g, Traes_2BL_71D6ADE38, Traes_3DL_B6E7FF803, TRAES3BF016700050CFD_g, Traes_6DL_4AF1E2B10, Traes_5BL_D75BD8802, Traes_5DL_EC68F7669, Traes_7DS_6EF728BED, Traes_2BL_5A50FDA1A, Traes_5AS_D8DA980DA, Traes_2AL_98457FFEE, EPlTAEG00000002535, Traes_2BS_263869C54, Traes_4BL_B2FF21D13, Traes_4BS_A9D7BC762, TRAES3BF044000030CFD_TG, Traes_4BS_90B1466AD, Traes_6AL_278C3E88C, Traes_2DL_94A4AB136, Traes_5BS_1B2C9A6C9, Traes_1AL_88C4E33E6,
Traes_7BL_68F99432A, Traes_1AS_F9013A945, Traes_6DS_F65A5FD04, TRAES3BF060500060CFD_g, Traes_3DL_171CAEEDB, Traes_6AL_7321534EC, Traes_4AL_ECA8F0E62, Traes_5DL_BAEE91C49, Traes_2AL_28B13CC56, EPlTAEG00000002418, Traes_2BL_424BDA37F, EPlTAEG00000009554, Traes_6BL_7CE1BB4AE, Traes_5DL_F38B6F5C2, Traes_7DL_096C32444, Traes_7BL_4BEC515D2, Traes_4DL_4448E934B1, Traes_6DS_A1D136A03, Traes_5AL_C3CBFFB8D, Traes_4AL_58F89633A, Traes_2BS_96AD09CDA, Traes_7AL_D47DA2480, Traes_7AL_E48B8530F, Traes_4AL_D40401077, Traes_6DS_4CE89EE07,
Traes_4BL_8E9618E24, TRAES3BF050300010CFD_g, Traes_2AL_DFACD21D8, Traes_6AL_5DB26D9A4, Traes_1BS_2CDDD5B91, TRAES3BF151200030CFD_g, Traes_4DS_1A9CDE9CB, EPlTAEG00000005992, Traes_3DL_C1FD6F002, Traes_2AS_EE80EF583, Traes_2BS_B1EDFD0BA, Traes_7AS_889EA70E11, Traes_4BL_BBD90FBEE, Traes_6AS_D81B63B06, Traes_6DS_005750CA1, Traes_2AL_D750E5897, Traes_5AL_9733BF17E, TRAES3BF018700010CFD_g, Traes_1DS_36EFBD2EE, TRAES3BF267800010CFD_g, Traes_1BS_9AC9CF3E2, Traes_4AL_9FC6CA3EF, Traes_6AL_77C81F092, Traes_2BS_1FE24E02F, Traes_7DL_B967AF451,
Traes_5BL_2B4C22EDA, Traes_2AL_1BC2CBE14, TRAES3BF050800050CFD_g, Traes_1DL_700DBBC23, EPlTAEG00000001821, Traes_7AL_70443F4FA, Traes_7DS_F4A7C367F, Traes_2AL_88233D0EA, Traes_5DS_EE2428362, Traes_2DS_A270E9A2B, Traes_7AL_8CDEE1219, Traes_3AL_55ECC68DB, TRAES3BF128400010CFD_g, Traes_3B_5D637DDD8, Traes_4BS_57F165BB1, Traes_5BL_D27214492, EPlTAEG00000004130, TRAES3BF072400050CFD_g, Traes_5BL_9627436AE, Traes_2DL_9F3EE4D7A, Traes_5BL_2DE304B58, Traes_7BS_611E28222, Traes_7DS_F962AB6D6, Traes_1DL_8C6B737E9, Traes_1AL_CE21D317D,
Traes_7AS_F1FFE8C17, Traes_4AL_9D2EFE3AB, Traes_2DL_5FE860D5F, Traes_6DS_F25440411, EPlTAEG00000002686, Traes_1AS_81D1EF87F1, Traes_1AL_BCCDA86671, Traes_7BL_15AECFE47, TRAES3BF139100030CFD_g, Traes_5BL_47E0179A2, TRAES3BF160000020CFD_g, TRAES3BF186700010CFD_g, Traes_1DL_DC1094068, Traes_4BL_A4D02EDD8, Traes_6DS_A52DF7FE4, Traes_5BL_6FBA7CC33, Traes_5BL_AA5D6018A, Traes_2DL_6CEE3EAC9, TRAES3BF127900010CFD_g, Traes_5BL_1C007C1C9, Traes_1DL_59EF59749, TRAES3BF023500020CFD_g, Traes_4DL_7A2335529, Traes_1DL_EF6C11AA2, Traes_7AL_B6B3EFAC6,
TRAES3BF011100100CFD_g, Traes_2BS_2717F7DA4, Traes_5BL_B8424D2E6, Traes_2AL_8925D57A6, Traes_4DL_81C80C9F4, EPlTAEG00000002112, Traes_5BL_3892C17DC, Traes_4AL_0A4CEFC07, TRAES3BF102700070CFD_g, Traes_2AS_2FCD02300, Traes_7BL_8763F4A74, Traes_4AL_A817C78D7, Traes_5BL_239C3C584, Traes_7AL_3AC90FE9A, TRAES3BF007300400CFD_g, Traes_5BL_540D1A2C7, Traes_3AL_6B2120DEC, Traes_7BL_ABEAC99C8, Traes_3AS_CC04B5F261, TRAES3BF072500030CFD_g, Traes_2BL_E20B807DF, Traes_7DL_F1BF028AB, Traes_5AL_003B35533, Traes_2BS_3DFCD0ABC, Traes_2DL_3E4BFB46E,
Traes_2DL_A1EA8F848, TRAES3BF069600320CFD_g, Traes_2DL_FFB73A9AD, Traes_7AL_2B9600C96, Traes_7DS_72E5AEB00, Traes_6AS_BBF3A134B, TRAES3BF090100140CFD_g, Traes_6DS_5E36DC72C, Traes_5BS_21F9814E6, Traes_4BL_A25367D68, TRAES3BF115600180CFD_g, Traes_6DS_5EE5BC9B3, Traes_1BL_9D55BB5E0, Traes_5DL_D2F75A952, Traes_4BL_CEC10DFB2, Traes_2BL_BE72B315F, Traes_2BS_D3467B14E, Traes_4BL_6B6CD65E5, Traes_4AL_D787CF1CC, Traes_4AL_5DE165102, EPlTAEG00000001703, Traes_1AS_FB446F3DC, TRAES3BF044200010CFD_TG, Traes_2BL_B0DA0AF08, Traes_5BL_8F14CA529,
Traes_7DL_122AF3B50, Traes_4AL_7541D0C33, Traes_3AL_89A8D8809, Traes_2BL_1724AE8A9, Traes_3AL_6AA4514CE, Traes_3B_3464A811E, Traes_1AS_D22DE2AC0, Traes_5DL_26A619230, Traes_1AS_60577DBAE, Traes_1BL_DAB4F5AC0, Traes_3AL_61285D59D, EPlTAEG00000000790, Traes_1DL_1175C306C, Traes_5DL_29301E31C, Traes_4AS_61EEDA259, Traes_6DL_1AEA7B869, Traes_3B_14CC6DD6D, Traes_4DL_8C6108857, EPlTAEG00000002199, Traes_1AL_E63F823D7, Traes_2BL_EF25E754E, Traes_7DL_88C5DE3C4, Traes_6DL_C8E6F6BD8, Traes_6AS_13B35201B, Traes_4AS_94D7A563D,
Traes_2BS_B8E7189CF1, Traes_7AS_80526B93D, TRAES3BF115100050CFD_g, Traes_4AS_1FF67D54C, Traes_7DS_E5EC5D7FA, EPlTAEG00000001386, Traes_1AS_2A1EC8D4A, Traes_6AS_706F252FA, TRAES3BF067200010CFD_g, Traes_2AS_B2FF21D13, Traes_4AL_D98315929, Traes_3AL_EA9CBB7AE, Traes_3AL_6D3E96F78, Traes_5BL_F44A2FF82, EPlTAEG00000007052, Traes_6AS_48D32BD2E, Traes_7BS_C222B0121, Traes_1DL_53C5D61FD, Traes_3DL_8AE337CF4, Traes_1BL_488EB8124, TRAES3BF074900030CFD_g, Traes_2AL_166405256, Traes_4BL_DA1CE6B1A, Traes_4BS_9953453B0, Traes_4BS_AEF298836,
Traes_6DL_311F47955, Traes_5BL_CDE253521, TRAES3BF074000030CFD_g, Traes_4AL_B34211946, Traes_6BS_807073A3B, Traes_2DL_6DD26086D, Traes_4DL_75F01F0D8, TRAES3BF101500010CFD_g, Traes_2BL_A4169ACE0, Traes_7AS_B94033ED5, Traes_4AS_EBCEE40E9, Traes_6DL_B2B9FE28C1, Traes_6BS_3B5698FF2, Traes_2BL_1C7224C7A, Traes_3AL_80EBB0981, Traes_7DS_7EBBABC35, TRAES3BF092600050CFD_g, Traes_3DL_009B19386, Traes_6BL_0ABE8CC79, EPlTAEG00000000791, Traes_1DL_E73619FF6, Traes_4AS_2D14000EC, Traes_5DS_46DA59A21, TRAES3BF118300060CFD_g, Traes_2DS_2433211D7,
TRAES3BF154300010CFD_g, Traes_2BS_49B5DD2F2, EPlTAEG00000000358, Traes_3DS_9FA99602B, Traes_2AL_7D3F46E30, TRAES3BF083000210CFD_g, Traes_5AL_E2E09A685, Traes_1BL_C94CBC376, Traes_5BL_9D870658A, Traes_5AL_D7D6454BD, Traes_3AL_D2C3599B4, Traes_6DL_101820840, EPlTAEG00000010019, Traes_3B_6FA801BBF, Traes_4AL_F10FE420F, EPlTAEG00000004807, Traes_4DL_9264FDAD8, Traes_2AS_A3D7B5DD3, Traes_7DL_87A7D324B, Traes_2BL_EE22FBE18, Traes_2DS_91F993B7F, Traes_1AL_91970EBB9, TRAES3BF009500010CFD_g, TRAES3BF089300190CFD_g, TRAES3BF057900020CFD_NCG,
Traes_6AL_C1ABC9393, TRAES3BF024300020CFD_g, Traes_4BL_34D61D739, EPlTAEG00000001181, Traes_4BS_880FA02AB, Traes_1DL_1F003CA3A, Traes_2BS_516ACF4AB, Traes_4DL_1C0D18A5B, Traes_4BS_9F3A928B7, Traes_7BL_88BAA38C6, EPlTAEG00000005321, Traes_7AS_1C89ABBED, Traes_2BL_5FD649D78, Traes_4DL_5C688784F, Traes_6BL_DCA0C935A, Traes_2AS_0E49D178C, Traes_1DS_D7033DB90, Traes_2BL_F43F59BFF, Traes_1BL_0E654C9C9, TRAES3BF026000050CFD_g, Traes_5BL_16DA2DF8A, Traes_2BL_EAE8CCD07, Traes_1AL_8BC67B52F, Traes_6BL_60577DBAE, Traes_2AL_1A638BE5E,
Traes_3AS_E7B51477B, Traes_4DL_26ECC8DDC, Traes_2DS_A63DED725, Traes_1DS_8D70617FC, Traes_7BL_9B51C5999, Traes_7BS_A09B7B71E, Traes_5BL_F8DD28285, Traes_4BL_42CBC828B, Traes_4AS_189C692A4, Traes_6AS_CE1E13DAF, Traes_5BS_D3141AE4D, EPlTAEG00000009596, Traes_5DL_0EE784DD9, Traes_1BS_A3B2A0DAD, TRAES3BF001200030CFD_g, Traes_5BL_6AB821D78, Traes_1DL_AF382E25F, EPlTAEG00000000667, Traes_6DS_0515A0974, Traes_7AL_CDA956087, Traes_7DS_0B70FFE9A, EPlTAEG00000007954, Traes_1AL_7EAFBE83A, Traes_3B_C186DA355, Traes_4BS_A4F9381E22,
Traes_5BL_8DAF3AD54, Traes_6BL_729B4C623, Traes_7DL_83767DD94, Traes_7DS_79116376C, Traes_3DL_E55C11D9B, Traes_5DS_E82950B9C, TRAES3BF085400040CFD_g, EPlTAEG00000001376, Traes_3B_D0787AEE5, Traes_1AS_462C8AC79, Traes_5DL_095103FA2, TRAES3BF268900010CFD_g, Traes_1BL_2F01CC7DF, Traes_5BL_7D80800A8, Traes_3AL_672FC0E19, Traes_2BS_49E1AF0CC, Traes_4DS_72AEF0B00, Traes_7AS_F6548D955, Traes_1DS_A6CE0B5FB, Traes_2BL_F79009979, Traes_4BL_96E367077, Traes_6BL_FB6315CF8, Traes_5DS_475C5EE7F, Traes_4BL_C412880AE, Traes_6AL_4BF64114C,
Traes_6BS_CA8516D45, Traes_7AL_B17CA28E3, Traes_7DL_8AE9DEFCD, Traes_2AL_8CFC7422F, Traes_1DS_E61DCDC17, Traes_3AS_5E161A3A3, Traes_7DS_40114A27A, TRAES3BF003100040CFD_g, Traes_1DS_0968BAC9A, TRAES3BF093600040CFD_g, Traes_2BL_90D9E775C, Traes_7DS_BE27347B1, Traes_7BL_DDB22F9DD, Traes_1DL_B35B0FD4F, Traes_3AL_A473E9B79, TRAES3BF156200010CFD_g, Traes_4DL_81FDCC790, Traes_5DL_F30C83ADE, Traes_1DL_B9623C6E3, Traes_3AL_967A62E24, Traes_5BS_712780763, Traes_4AL_BA55AB0FC, Traes_1BS_C26CCE0E9, Traes_7DL_F27D960A9, Traes_5AL_647E44702,
Traes_2DS_09F083EE8, Traes_1DS_76628BD73, EPlTAEG00000002624, Traes_5BL_DD15F9D4D, Traes_6DL_D2A372453, Traes_1DL_1806CFE5F1, EPlTAEG00000003946, Traes_3AL_2BD08DAA6, TRAES3BF023800010CFD_g, Traes_2BL_B82A90542, Traes_2BL_A3C0A1051, TRAES3BF271000010CFD_TG, Traes_2AL_176C953B9, Traes_1AL_AE441D736, Traes_5BS_F6A325D18, Traes_6DS_60577DBAE, TRAES3BF023400030CFD_g, Traes_5BL_BD3EBE983, EPlTAEG00000000337, Traes_4BL_1BC0BEBBC, Traes_5BL_317E752B9, Traes_5AL_9BFABBA6B, Traes_2BL_AE15E0609, Traes_5BL_14171D17D, Traes_5AS_D0B1C2E88

Regulon: Traes_2DL_D39684C41 targets
